# Folate biosynthesis - Methylocystis parvus
KEGG pathway mpar00790
Organism: Methylocystis parvus (Prokaryotes > Bacteria > Alphaproteobacteria > Methylocystis)
Derived from the reference map by orthology, which does not show that the pathway is active here.
Only part of this genome's gene assignments is listed here.
Class: Metabolism > Metabolism of cofactors and vitamins

[PreQ1 biosynthesis, GTP => 7-Aminomethyl-7-deazaguanine (module M00988, complete in this genome)]
Step 1: GTP => Formamidopyrimidine nucleoside triphosphate. GTP + H2O <=> Formamidopyrimidine nucleoside triphosphate (R00428, EC 3.5.4.16). Catalysed by GTP cyclohydrolase IA: folE (F7D14_03305), folE (F7D14_17055).
Step 2: Formamidopyrimidine nucleoside triphosphate => 2,5-Diaminopyrimidine nucleoside triphosphate. Formamidopyrimidine nucleoside triphosphate + H2O <=> 2,5-Diaminopyrimidine nucleoside triphosphate + Formate (R05046, EC 3.5.4.16). Catalysed by GTP cyclohydrolase IA: folE.
Step 3: 2,5-Diaminopyrimidine nucleoside triphosphate <=> 2,5-Diamino-6-(5'-triphosphoryl-3',4'-trihydroxy-2'-oxopentyl)-amino-4-oxopyrimidine (R05048, EC 3.5.4.16). Catalysed by GTP cyclohydrolase IA: folE.
Step 4: 2,5-Diamino-6-(5'-triphosphoryl-3',4'-trihydroxy-2'-oxopentyl)-amino-4-oxopyrimidine => 7,8-Dihydroneopterin 3'-triphosphate. 7,8-Dihydroneopterin 3'-triphosphate + H2O <=> 2,5-Diamino-6-(5'-triphosphoryl-3',4'-trihydroxy-2'-oxopentyl)-amino-4-oxopyrimidine (R04639, EC 3.5.4.16). Catalysed by GTP cyclohydrolase IA: folE.
Step 5: 7,8-Dihydroneopterin 3'-triphosphate => 6-Carboxy-5,6,7,8-tetrahydropterin. 7,8-Dihydroneopterin 3'-triphosphate + H2O <=> 6-Carboxy-5,6,7,8-tetrahydropterin + Acetaldehyde + Triphosphate (R09959, EC 4.1.2.50). Catalysed by 6-pyruvoyltetrahydropterin/6-carboxytetrahydropterin synthase: F7D14_06490.
Step 6: 6-Carboxy-5,6,7,8-tetrahydropterin => 7-Carboxy-7-carbaguanine. 6-Carboxy-5,6,7,8-tetrahydropterin <=> 7-Carboxy-7-carbaguanine + Ammonia (R10002, EC 4.3.99.3). Catalysed by 7-carboxy-7-deazaguanine synthase: queE (F7D14_06495).
Step 7: 7-Carboxy-7-carbaguanine => 7-Cyano-7-carbaguanine. 2 ATP + Ammonia + 7-Carboxy-7-carbaguanine <=> 2 AMP + 2 Diphosphate + 7-Cyano-7-carbaguanine (R09978, EC 6.3.4.20). Catalysed by 7-cyano-7-deazaguanine synthase: queC (F7D14_02385), F7D14_20320.
Step 8: 7-Cyano-7-carbaguanine => 7-Aminomethyl-7-carbaguanine. 7-Aminomethyl-7-carbaguanine + 2 NADP+ <=> 7-Cyano-7-carbaguanine + 2 NADPH + 2 H+ (R07605, EC 1.7.1.13). Catalysed by 7-cyano-7-deazaguanine reductase: queF (F7D14_02425).

[Molybdenum cofactor biosynthesis, GTP => molybdenum cofactor (module M00880, complete in this genome)]
Step 1: GTP => (8S)-3',8-Cyclo-7,8-dihydroguanosine 5'-triphosphate. GTP + S-Adenosyl-L-methionine + Reduced acceptor <=> (8S)-3',8-Cyclo-7,8-dihydroguanosine 5'-triphosphate + 5'-Deoxyadenosine + L-Methionine + Acceptor (R09394, EC 4.1.99.22). Catalysed by GTP 3',8-cyclase: moaA (F7D14_05790).
Step 2: (8S)-3',8-Cyclo-7,8-dihydroguanosine 5'-triphosphate => Precursor Z. (8S)-3',8-Cyclo-7,8-dihydroguanosine 5'-triphosphate + H2O <=> Precursor Z + Diphosphate (R11372, EC 4.6.1.17). Catalysed by cyclic pyranopterin monophosphate synthase: moaC (F7D14_16895).
Step 3: Precursor Z => Molybdopterin. Precursor Z + 2 Thiocarboxy-[sulfur-carrier protein] <=> Molybdopterin + 2 Sulfur-carrier protein (R09395, EC 2.8.1.12). Catalysed by molybdopterin synthase catalytic subunit: F7D14_16305.
Step 4: Molybdopterin => Adenylated molybdopterin. ATP + Molybdopterin <=> Diphosphate + Adenylated molybdopterin (R09726, EC 2.7.7.75). Catalysed by molybdopterin adenylyltransferase: F7D14_15465.
Step 5: Adenylated molybdopterin => Molybdoenzyme molybdenum cofactor. Adenylated molybdopterin + Molybdate <=> Molybdoenzyme molybdenum cofactor + AMP + H2O (R09735, EC 2.10.1.1). Catalysed by molybdopterin molybdotransferase: F7D14_16900.

[Tetrahydrofolate biosynthesis, GTP => THF (module M00126, partly present)]
Step 1: GTP => Formamidopyrimidine nucleoside triphosphate. Reaction R00428 (folE), as in step 1 of module M00988.
Step 2: Formamidopyrimidine nucleoside triphosphate => 2,5-Diaminopyrimidine nucleoside triphosphate. Reaction R05046 (folE), as in step 2 of module M00988.
Step 3: 2,5-Diaminopyrimidine nucleoside triphosphate => 2,5-Diamino-6-(5'-triphosphoryl-3',4'-trihydroxy-2'-oxopentyl)-amino-4-oxopyrimidine. Reaction R05048 (folE), as in step 3 of module M00988.
Step 4: 2,5-Diamino-6-(5'-triphosphoryl-3',4'-trihydroxy-2'-oxopentyl)-amino-4-oxopyrimidine => 7,8-Dihydroneopterin 3'-triphosphate. Reaction R04639 (folE), as in step 4 of module M00988.
Step 5: 7,8-Dihydroneopterin 3'-triphosphate => Dihydroneopterin phosphate. Reaction R04638.
Step 6: Dihydroneopterin phosphate => 7,8-Dihydroneopterin. Reaction R04621.
Step 7: 7,8-Dihydroneopterin => 6-(Hydroxymethyl)-7,8-dihydropterin. Reaction R03504.
Step 8: 6-(Hydroxymethyl)-7,8-dihydropterin => 6-Hydroxymethyl-7,8-dihydropterin diphosphate. ATP + 6-(Hydroxymethyl)-7,8-dihydropterin <=> AMP + 6-Hydroxymethyl-7,8-dihydropterin diphosphate (R03503, EC 2.7.6.3). Catalysed by 2-amino-4-hydroxy-6-hydroxymethyldihydropteridine diphosphokinase: folK (F7D14_03115).
Step 9: From the product of step 7: 6-(Hydroxymethyl)-7,8-dihydropterin => Dihydropteroate. 6-(Hydroxymethyl)-7,8-dihydropterin + 4-Aminobenzoate <=> Dihydropteroate + H2O (R03066, EC 2.5.1.15). Catalysed by dihydropteroate synthase: folP (F7D14_03120).
Step 10: From the product of step 8: 6-Hydroxymethyl-7,8-dihydropterin diphosphate => Dihydropteroate. 6-Hydroxymethyl-7,8-dihydropterin diphosphate + 4-Aminobenzoate <=> Diphosphate + Dihydropteroate (R03067, EC 2.5.1.15). Catalysed by dihydropteroate synthase: folP.
Step 11: Dihydropteroate => Dihydrofolate. ATP + Dihydropteroate + L-Glutamate <=> ADP + Orthophosphate + Dihydrofolate (R02237, EC 6.3.2.12, 6.3.2.17). Catalysed by dihydrofolate synthase / folylpolyglutamate synthase: F7D14_11890.
Step 12: Dihydrofolate <=> Tetrahydrofolate. Tetrahydrofolate + NAD+ <=> Dihydrofolate + NADH + H+ (R00936, EC 1.5.1.3). Catalysed by dihydrofolate reductase: F7D14_14150. Alternatively: Tetrahydrofolate + NADP+ <=> Dihydrofolate + NADPH + H+ (R00939, EC 1.5.1.3). Catalysed by dihydrofolate reductase: F7D14_14150.

[Further reactions]
  GTP => 2,5-Diamino-6-(5-phospho-D-ribosylamino)pyrimidin-4(3H)-one. GTP + 4 H2O <=> Formate + 2,5-Diamino-6-(5-phospho-D-ribosylamino)pyrimidin-4(3H)-one + 2 Orthophosphate (R00425, EC 3.5.4.25). Catalysed by 3,4-dihydroxy 2-butanone 4-phosphate synthase / GTP cyclohydrolase II: ribB (F7D14_13185).
  7,8-Dihydroneopterin 3'-triphosphate => 6-Pyruvoyltetrahydropterin. 7,8-Dihydroneopterin 3'-triphosphate <=> 6-Pyruvoyltetrahydropterin + Triphosphate (R04286, EC 4.2.3.12). Catalysed by 6-pyruvoyltetrahydropterin/6-carboxytetrahydropterin synthase: F7D14_06490.
  Dihydrofolate <=> Folate. Dihydrofolate + NAD+ <=> Folate + NADH + H+ (R02235, EC 1.5.1.3). Catalysed by dihydrofolate reductase: F7D14_14150.
  Folate => Tetrahydrofolate. Tetrahydrofolate + 2 NAD+ <=> Folate + 2 NADH + 2 H+ (R00937, EC 1.5.1.3). Catalysed by dihydrofolate reductase: F7D14_14150.
  Tetrahydrofolate <=> THF-L-glutamate. ATP + Tetrahydrofolate + L-Glutamate <=> ADP + Orthophosphate + THF-L-glutamate (R00942, EC 6.3.2.17). Catalysed by dihydrofolate synthase / folylpolyglutamate synthase: F7D14_11890.
  Folate => Tetrahydrofolate. Tetrahydrofolate + 2 NADP+ <=> Folate + 2 NADPH + 2 H+ (R00940, EC 1.5.1.3). Catalysed by dihydrofolate reductase: F7D14_14150.
  Dihydrofolate <=> Folate. Dihydrofolate + NADP+ <=> Folate + NADPH + H+ (R02236, EC 1.5.1.3). Catalysed by dihydrofolate reductase: F7D14_14150.
  Tetrahydrobiopterin => 4a-Hydroxytetrahydrobiopterin. L-Phenylalanine + Tetrahydrobiopterin + Oxygen <=> L-Tyrosine + 4a-Hydroxytetrahydrobiopterin (R07211, EC 1.14.16.1). Catalysed by phenylalanine-4-hydroxylase: F7D14_10385.
  4a-Hydroxytetrahydrobiopterin => Dihydrobiopterin. 4a-Hydroxytetrahydrobiopterin <=> Dihydrobiopterin + H2O (R04734, EC 4.2.1.96). Catalysed by 4a-hydroxytetrahydrobiopterin dehydratase: F7D14_03125.
  7,8-Dihydrobiopterin => Tetrahydrobiopterin. Tetrahydrobiopterin + NADP+ <=> 7,8-Dihydrobiopterin + NADPH + H+ (R11765, EC 1.5.1.3). Catalysed by dihydrofolate reductase: F7D14_14150.
  Molybdoenzyme molybdenum cofactor => Guanylyl molybdenum cofactor. Molybdoenzyme molybdenum cofactor + GTP <=> Guanylyl molybdenum cofactor + Diphosphate (R11581, EC 2.7.7.77). Catalysed by molybdenum cofactor guanylyltransferase: mobA (F7D14_16275).
  Molybdoenzyme molybdenum cofactor => Cytidylyl molybdenum cofactor. Molybdoenzyme molybdenum cofactor + CTP <=> Cytidylyl molybdenum cofactor + Diphosphate (R11582, EC 2.7.7.76). Catalysed by molybdenum cofactor cytidylyltransferase: F7D14_01895.
  Chorismate => 4-Amino-4-deoxychorismate. Chorismate + L-Glutamine <=> 4-Amino-4-deoxychorismate + L-Glutamate (R01716, EC 2.6.1.85). Catalysed by para-aminobenzoate synthetase component I: F7D14_00970.
  4-Amino-4-deoxychorismate => 4-Aminobenzoate. 4-Amino-4-deoxychorismate <=> 4-Aminobenzoate + Pyruvate (R05553, EC 4.1.3.38). Catalysed by 4-amino-4-deoxychorismate lyase: F7D14_00975.
  5,6,7,8-Tetrahydromethanopterin => Tetrahydrosarcinapterin. ATP + 5,6,7,8-Tetrahydromethanopterin + L-Glutamate <=> ADP + Orthophosphate + Tetrahydrosarcinapterin (R09594, EC 6.3.2.33). Catalysed by tetrahydromethanopterin:alpha-L-glutamate ligase: F7D14_05055.
  7,8-Dihydromethanopterin => 5,6,7,8-Tetrahydromethanopterin. 5,6,7,8-Tetrahydromethanopterin + Acceptor <=> 7,8-Dihydromethanopterin + Reduced acceptor (R10802, EC 1.5.99.15). Catalysed by dihydromethanopterin reductase (acceptor): F7D14_11875.
  5-Phospho-alpha-D-ribose 1-diphosphate + 4-Hydroxybenzoate => 4-(beta-D-Ribofuranosyl)phenol 5'-phosphate. 5-Phospho-alpha-D-ribose 1-diphosphate + 4-Hydroxybenzoate <=> 4-(beta-D-Ribofuranosyl)phenol 5'-phosphate + CO2 + Diphosphate (R11102, EC 2.4.2.54). Catalysed by beta-ribofuranosylaminobenzene 5'-phosphate synthase: F7D14_03130.
  THF-polyglutamate <=> THF-polyglutamate. ATP + THF-polyglutamate(n) + L-Glutamate <=> ADP + Orthophosphate + THF-polyglutamate(n+1) (R04241, EC 6.3.2.17). Catalysed by dihydrofolate synthase / folylpolyglutamate synthase: F7D14_11890.

[Modules complete in this genome]
  Molybdenum cofactor biosynthesis, GTP => molybdenum cofactor (M00880)
  PreQ1 biosynthesis, GTP => 7-Aminomethyl-7-deazaguanine (M00988)
